Fatty acid biosynthesis - Microbacterium proteolyticum
KEGG pathway mprl00061
Organism: Microbacterium proteolyticum (Prokaryotes > Bacteria > Actinomycetota > Microbacterium)
Derived from the reference map by orthology, which does not show that the pathway is active here.
Only part of this genome's gene assignments is listed here.
Class: Metabolism > Lipid metabolism

Reactions
* Acetyl-[acyl-carrier protein] + Malonyl-[acyl-carrier protein] => Acetoacetyl-[acp]. Acetyl-[acyl-carrier protein] + Malonyl-[acyl-carrier protein] <=> Acetoacetyl-[acp] + CO2 + Acyl-carrier protein (R04355, EC 2.3.1.179). Catalysed by 3-oxoacyl-[acyl-carrier-protein] synthase II: AB0870_08530.
* Butyryl-[acp] + Malonyl-[acyl-carrier protein] => 3-Oxohexanoyl-[acp]. Butyryl-[acp] + Malonyl-[acyl-carrier protein] <=> 3-Oxohexanoyl-[acp] + CO2 + Acyl-carrier protein (R04952, EC 2.3.1.179). Catalysed by 3-oxoacyl-[acyl-carrier-protein] synthase II: AB0870_08530.
* Hexanoyl-[acp] + Malonyl-[acyl-carrier protein] => 3-Oxooctanoyl-[acp]. Hexanoyl-[acp] + Malonyl-[acyl-carrier protein] <=> 3-Oxooctanoyl-[acp] + CO2 + Acyl-carrier protein (R04957, EC 2.3.1.179). Catalysed by 3-oxoacyl-[acyl-carrier-protein] synthase II: AB0870_08530.
* Octanoyl-[acp] + Malonyl-[acyl-carrier protein] => 3-Oxodecanoyl-[acp]. Octanoyl-[acp] + Malonyl-[acyl-carrier protein] <=> 3-Oxodecanoyl-[acp] + CO2 + Acyl-carrier protein (R04960, EC 2.3.1.179). Catalysed by 3-oxoacyl-[acyl-carrier-protein] synthase II: AB0870_08530.
* Decanoyl-[acp] + Malonyl-[acyl-carrier protein] => 3-Oxododecanoyl-[acp]. Decanoyl-[acp] + Malonyl-[acyl-carrier protein] <=> 3-Oxododecanoyl-[acp] + CO2 + Acyl-carrier protein (R04963, EC 2.3.1.179). Catalysed by 3-oxoacyl-[acyl-carrier-protein] synthase II: AB0870_08530.
* Dodecanoyl-[acyl-carrier protein] + Malonyl-[acyl-carrier protein] => 3-Oxotetradecanoyl-[acp]. Dodecanoyl-[acyl-carrier protein] + Malonyl-[acyl-carrier protein] <=> 3-Oxotetradecanoyl-[acp] + CO2 + Acyl-carrier protein (R04726, EC 2.3.1.179). Catalysed by 3-oxoacyl-[acyl-carrier-protein] synthase II: AB0870_08530.
* Tetradecanoyl-[acp] + Malonyl-[acyl-carrier protein] => 3-Oxohexadecanoyl-[acp]. Tetradecanoyl-[acp] + Malonyl-[acyl-carrier protein] <=> 3-Oxohexadecanoyl-[acp] + CO2 + Acyl-carrier protein (R04968, EC 2.3.1.179). Catalysed by 3-oxoacyl-[acyl-carrier-protein] synthase II: AB0870_08530.
* Hexadecanoic acid => Palmitoyl-CoA. ATP + Hexadecanoic acid + CoA <=> AMP + Palmitoyl-CoA + Diphosphate (R01280, EC 6.2.1.3). Catalysed by long-chain-fatty-acid---CoA ligase: AB0870_08035.
* Acyl-[acyl-carrier protein] + Malonyl-[acyl-carrier protein] => 3-Oxoacyl-[acyl-carrier protein]. Acyl-[acyl-carrier protein] + Malonyl-[acyl-carrier protein] <=> 3-Oxoacyl-[acyl-carrier protein] + CO2 + Acyl-carrier protein (R02768, EC 2.3.1.179). Catalysed by 3-oxoacyl-[acyl-carrier-protein] synthase II: AB0870_08530.
* Hexadecanoyl-[acp] + Malonyl-[acyl-carrier protein] => 3-Oxostearoyl-[acp]. Hexadecanoyl-[acp] + Malonyl-[acyl-carrier protein] <=> 3-Oxostearoyl-[acp] + Acyl-carrier protein + CO2 (R07762, EC 2.3.1.179). Catalysed by 3-oxoacyl-[acyl-carrier-protein] synthase II: AB0870_08530.
* Long-chain fatty acid => Long-chain acyl-CoA. ATP + Long-chain fatty acid + CoA <=> AMP + Diphosphate + Long-chain acyl-CoA (R00390, EC 6.2.1.3). Catalysed by long-chain-fatty-acid---CoA ligase: AB0870_08035.

Modules complete in this genome
* beta-Oxidation, acyl-CoA synthesis (M00086)
